Propanoate metabolism in Prevotella veroralis F0319
Subsystem of AGORA2 Prevotella veroralis F0319, a genome-scale metabolic model of Prevotella veroralis F0319, version 2.01. It holds 9 reactions and 17 genes.
Reactions are grouped by the subsystem they have in other AGORA2 strains.

1. Acetoacetyl Coenzyme A:Acetate Coa-Transferase, EC 6.2.1.16
   Acetoacetate + ATP + CoA => Acetoacetyl-CoA + AMP + Diphosphate  (cytoplasm)
   Genes: unknown gene and (WP_004383666.1 or HMPREF0973_RS11530 or HMPREF0973_RS08800 or WP_004384554.1 or HMPREF0973_RS07965)
   Rhea 16120; KEGG R01357; MetaNetX MNXR95136

2. ATP:branched-chain-fatty-acid 1-phosphotransferase
   ATP + H+ + Isobutyrate, 2-Methylpropanoate <=> 2-Methylpropanoyl phosphate + ADP  (cytoplasm)
   Genes: WP_004381879.1

3. 2-Methylisocitrate Dehydratase, EC 4.2.1.99
   (Z)-but-2-ene-1,2,3-tricarboxylate + H2O <=> (2S,3R)-3-hydroxybutane-1,2,3-tricarboxylate  (cytoplasm)
   Genes: HMPREF0973_RS07835
   MetaNetX MNXR3548

4. 3-Oxopropanoate:NADP+ oxidoreductase (decarboxylating, CoA-acetylating)
   CoA + 3-oxopropanoate + NADP+ <=> H+ + Malonyl-CoA + NADPH  (cytoplasm)
   Genes: HMPREF0973_RS02615 or WP_004382331.1
   MetaNetX MNXR8994

5. Malonyl CoA pyruvate carboxytransferase
   Malonyl-CoA + Pyruvate <=> Acetyl-CoA + Oxaloacetate  (cytoplasm)
   Genes: HMPREF0973_RS01590 or WP_018910029.1
   MetaNetX MNXR14578

6. S 2 Methyl 3 oxopropanoyl CoA pyruvate carboxyltransferase
   (S)-methylmalonyl-CoA(5-) + Pyruvate <=> Oxaloacetate + Propanoyl-CoA  (cytoplasm)
   Genes: WP_018910029.1 or HMPREF0973_RS01590
   MetaNetX MNXR84576

7. Propanoyl-CoA:acetyl-CoA C-acyltransferase
   choloyl-CoA(4-) + Propanoyl-CoA <=> 3alpha,7alpha,12alpha-trihydroxy-24-oxo-5beta-cholestan-26-oyl-CoA(4-) + CoA  (cytoplasm)
   Genes: HMPREF0973_RS04065 or WP_004382686.1

8. Phosphate acetyltransferase, EC 2.3.1.8
   phosphate + Propanoyl-CoA => CoA + Propanoyl phosphate  (cytoplasm)
   Genes: WP_004384635.1 or HMPREF0973_RS11885
   MetaNetX MNXR4501

9. Propionate kinase, EC 2.7.2.1
   ADP + Propanoyl phosphate <=> ATP + Propionate  (cytoplasm)
   Genes: WP_004384636.1 or HMPREF0973_RS11890
   MetaNetX MNXR4375

Genes: WP_004383666.1, HMPREF0973_RS11530, HMPREF0973_RS08800, WP_004384554.1, HMPREF0973_RS07965, WP_004381879.1, HMPREF0973_RS01590, WP_018910029.1, HMPREF0973_RS07835, HMPREF0973_RS02615, WP_004382331.1, WP_004384636.1, HMPREF0973_RS11890, HMPREF0973_RS04065, WP_004382686.1, WP_004384635.1, HMPREF0973_RS11885